CTP biosynthesis via de novo pathway in Pseudoprevotella muciniphila

Class: Pyrimidine metabolism. Proteins placed by automatic annotation (unreviewed entries).

Sub-pathway: UDP from UMP (UMPK route)
Step 1 of 1: UMP kinase (EC 2.7.4.22). Genes: pyrH (C7Y71_011415, A0A5P8E9E0)
  UMP + ATP = UDP + ADP [RHEA:24400]

Sub-pathway: CTP from UDP
Step 2 of 2: CTP synthase (glutamine hydrolyzing) (EC 6.3.4.2). Genes: pyrG (C7Y71_010620, A0A5P8E8Z7)
  UTP + L-glutamine + ATP + H2O = CTP + L-glutamate + ADP + phosphate + 2 H(+) [RHEA:26426]
  L-glutamine + H2O = L-glutamate + NH4(+) [RHEA:15889]
  UTP + NH4(+) + ATP = CTP + ADP + phosphate + 2 H(+) [RHEA:16597]
